A KEGG organism pathway
Organism: Algimonas porphyrae (Prokaryotes > Bacteria > Alphaproteobacteria > Algimonas)
Projected from a reference pathway through KEGG orthologs, so not all of it need apply to this organism.
Only part of this genome's gene assignments is listed here.

Reactions:
- Crotonoyl-CoA => (S)-3-Hydroxybutanoyl-CoA. (S)-3-Hydroxybutanoyl-CoA <=> Crotonoyl-CoA + H2O (R03026, EC 4.2.1.17). Catalysed by enoyl-CoA hydratase: AB6B39_15385.
- Acetoacetyl-CoA => Acetyl-CoA. 2 Acetyl-CoA <=> CoA + Acetoacetyl-CoA (R00238, EC 2.3.1.9). Catalysed by acetyl-CoA C-acetyltransferase: AB6B39_15310.
- [Dihydrolipoyllysine-residue succinyltransferase] S-glutaryldihydrolipoyllysine => Glutaryl-CoA. Glutaryl-CoA + Enzyme N6-(dihydrolipoyl)lysine <=> CoA + [Dihydrolipoyllysine-residue succinyltransferase] S-glutaryldihydrolipoyllysine (R02571, EC 2.3.1.61). Catalysed by 2-oxoglutarate dehydrogenase E2 component (dihydrolipoamide succinyltransferase): odhB (AB6B39_13470).
- Enzyme N6-(dihydrolipoyl)lysine => Enzyme N6-(lipoyl)lysine. Enzyme N6-(dihydrolipoyl)lysine + NAD+ <=> Enzyme N6-(lipoyl)lysine + NADH + H+ (R07618, EC 1.8.1.4). Catalysed by dihydrolipoyl dehydrogenase: lpdA (AB6B39_07930), lpdA (AB6B39_13720).

This pathway is Lysine degradation - Algimonas porphyrae.
KEGG pathway apop00310
Class: Metabolism > Amino acid metabolism
